One subsystem of Minicystis-rosea (paromita98/RECONSTRUCTION-OF-GENOME-SCALE-METABOLIC-MODEL), a genome-scale metabolic model of Minicystis rosea: 3 reactions and 1 gene.

reaction | equation | compartment | EC | gene rule | PMID
L-phenylalanine:pyruvate aminotransferase | Pyruvate + L-Phenylalanine <-> L-Alanine + Phenylpyruvate | cytosol | 2.6.1.58 | - | -
L-tyrosine:pyruvate aminotransferase | Pyruvate + L-Tyrosine <-> L-Alanine + p-hydroxyphenylpyruvate | cytosol | 2.6.1.58 | - | -
L-Phenylalanine:2-oxoglutarate aminotransferase | 2-Oxoglutarate + L-Phenylalanine <-> L-Glutamate + Phenylpyruvate | cytosol | 2.6.1.1, 2.6.1.57, 2.6.1.27 | NZ_CP016211_1_1309306_1310451 | -

Subsystem: L-homophenylalanine biosynthesis